# Photosynthesis > photophosphorylation > photosystem II > photosynthetic acclimation > regulatory phosphorylation

Organism: Elaeis guineensis
Source: MapMan bin assignment (PLAZA 5.0)

Photosynthesis > photophosphorylation > photosystem II > photosynthetic acclimation > regulatory phosphorylation > protein kinase (STN7) (1):
- p5.00_sc00008_p0140

Photosynthesis > photophosphorylation > photosystem II > photosynthetic acclimation > regulatory phosphorylation > protein kinase (STN8) (1):
p5.00_sc00003_p0328

Photosynthesis > photophosphorylation > photosystem II > photosynthetic acclimation > regulatory phosphorylation > phosphatase (PPH1/TAP38) (1):
p5.00_sc00018_p0123

Photosynthesis > photophosphorylation > photosystem II > photosynthetic acclimation > regulatory phosphorylation > phosphatase (PBCP) (1):
- p5.00_sc00007_p0024

Identifier: 1.1.1.5.1
Parent bin: Photosynthesis > photophosphorylation > photosystem II > photosynthetic acclimation
Child terms with annotated genes: Photosynthesis > photophosphorylation > photosystem II > photosynthetic acclimation > regulatory phosphorylation > protein kinase (STN7) (1); Photosynthesis > photophosphorylation > photosystem II > photosynthetic acclimation > regulatory phosphorylation > protein kinase (STN8) (1); Photosynthesis > photophosphorylation > photosystem II > photosynthetic acclimation > regulatory phosphorylation > phosphatase (PPH1/TAP38) (1); Photosynthesis > photophosphorylation > photosystem II > photosynthetic acclimation > regulatory phosphorylation > phosphatase (PBCP) (1)
